Canavanine biosynthesis

Organism: Amborella trichopoda
Source: Plant Reactome R-ATR-1119444; GO: amino acid biosynthetic process (GO:0008652)

Inferred computationally, by protein orthology, from the curated rice pathway; names of forms and residue numbers follow that pathway's proteins.

Parent pathway: Amino acid biosynthesis

Steps in order:

Step 1. L-canaline+carbamoyl-phosphate->O-ureidohomoserine+phosphate
Reaction: L-canaline + CAP -> O-ureidohomoserine + Pi
Compartment: cytosol
Catalysed by: Ornithine carbamoyltransferase, ornithine carbamoyltransferase activity (EC 2.1.3.3)
Where:
  CAP = carbamoyl phosphate(2-)
  Ornithine carbamoyltransferase = any of PYRB, OTC
Leads to: step 2

Step 2. O-ureidohomoserine+L-aspartate+ATP->canavaninosuccinate+AMP+diphosphate
Reaction: O-ureidohomoserine + L-Asp + ATP -> canavaninosuccinate + AMP + PPi
Compartment: cytosol
Catalysed by: LOC18427602, argininosuccinate synthase activity (EC 6.3.4.5)
Where:
  L-Asp = L-aspartate(1-)

Genes (3): LOC18427602, OTC, PYRB